# Autophagy - animal - Ictalurus furcatus (blue catfish)
KEGG pathway ifu04140
Organism: Ictalurus furcatus (blue catfish) (Eukaryotes > Animals > Fishes > Siluriformes)
The steps and any description are KEGG's general ones. This genome's genes are matched to them by orthology.
Class: Cellular Processes > Transport and catabolism

[Interactions and regulation (reference wiring, genes placed by orthology)]
* The complex of igf1ra/igf1rb + 128603190 [INS]/128603617 [INS]/128617816 [INS] activates irs1 group (irs1, irs2a, irs2b, irs4b, irs4a).
* The complex of igf1ra/igf1rb + 128603190 [INS]/128603617 [INS]/128617816 [INS] indirectly activates hrasb group (hrasb, hrasa, kras, nras, mrasb, mrasa, rras, rras2, zgc:55558).
* irs1 group activates pik3ca group (pik3ca, pik3cd, pik3cb, pik3r1, pik3r3b, zgc:158659).
* pik3ca group activates Phosphatidylinositol-3,4,5-trisphosphate by phosphorylation.
* Phosphatidylinositol-3,4,5-trisphosphate activates pdpk1a/pdpk1b.
* pdpk1a/pdpk1b activates akt3b group (akt3b, akt3a, akt2, akt1) by phosphorylation.
* akt3b group inhibits the complex of tsc2 + tsc1b/tsc1a by phosphorylation.
* The complex of tsc2 + tsc1b/tsc1a inhibits rheb/rhebl1.
* rheb/rhebl1 activates the complex of rptor + deptor + mtor + akt1s1 + mlst8.
* The complex of rptor + deptor + mtor + akt1s1 + mlst8 activates rps6kb1b/128604393 [RPS6KB].
* The complex of rptor + deptor + mtor + akt1s1 + mlst8 inhibits ulk1a/ulk1b/ulk2 and atg13 by phosphorylation.
* rps6kb1b/128604393 [RPS6KB] indirectly inhibits irs1 group.
* atg13 activates atg9b/atg9a, atg14 and vmp1.
* atg13 binds rb1cc1 and atg101.
* rb1cc1 activates atg16l1/atg16l2.
* vmp1 activates becn1.
* becn1 activates nrbf2b and pik3c3.
* nrbf2b activates pik3c3.
* pik3c3 activates 1-Phosphatidyl-D-myo-inositol by phosphorylation.
* atg14 activates nrbf2b.
* atg14 binds becn1.
* ulk1a/ulk1b/ulk2 activates atg2a/atg2b, rb1cc1, atg13, becn1, ambra1b and smcr8a/smcr8b by phosphorylation.
* ulk1a/ulk1b/ulk2 activates atg14.
* ulk1a/ulk1b/ulk2 binds atg101.
* atg2a/atg2b binds wipi2 group (wipi2, wipi1, wdr45b, wdr45).
* wipi2 group activates atg16l1/atg16l2.
* ambra1b activates becn1 by phosphorylation.
* ambra1b activates traf6.
* traf6 activates ulk1a/ulk1b/ulk2 by ubiquitination.
* hrasb group indirectly activates pdpk1a/pdpk1b.
* hrasb group activates raf1a/raf1b.
* raf1a/raf1b activates map2k1/map2k2a/map2k2b by phosphorylation.
* map2k1/map2k2a/map2k2b activates mapk3/mapk1 by phosphorylation.
* mapk3/mapk1 activates the complex of tsc2 + tsc1b/tsc1a by phosphorylation.
* ptena/ptenb inhibits Phosphatidylinositol-3,4,5-trisphosphate by dephosphorylation.
* deptor inhibits mtor.
* ppp2caa/ppp2cb inhibits ulk1a/ulk1b/ulk2 by dephosphorylation.
* The complex of tbk1 + tank activates smcr8a/smcr8b by phosphorylation.
* The complex of c9orf72 + wdr41 + smcr8a/smcr8b activates rab8a/rab39bb/rab39ba.
* rab8a/rab39bb/rab39ba binds GDP.
* rab8a/rab39bb/rab39ba binds GTP.
* rab8a/rab39bb/rab39ba activates sqstm1.
* rab1aa group (rab1aa, rab1ab, rab1ba, zgc:171927) activates c9orf72.
* c9orf72 binds ulk1a/ulk1b/ulk2, atg13 and rb1cc1.
* hif1ab/hif1aa/hif1al indirectly activates ddit4/128605019 [DDIT4] and bnip3.
* bnip3 inhibits rheb/rhebl1 and the complex of bcl2a/bcl2b + bcl2l1.
* The complex of bcl2a/bcl2b + bcl2l1 inhibits becn1.
* ddit4/128605019 [DDIT4] activates the complex of tsc2 + tsc1b/tsc1a.
* prkcda/prkcdb activates mapk8a group (mapk8a, mapk8b, mapk10, mapk9).
* mapk8a group inhibits the complex of bcl2a/bcl2b + bcl2l1 by phosphorylation.
* The complex of rraga + rragca/rragd/rragcb activates the complex of rptor + deptor + mtor + akt1s1 + mlst8.
* mlst8 binds mtor.
* stk11 activates prkaa2/prkaa1 by phosphorylation.
* prkaa2/prkaa1 activates the complex of tsc2 + tsc1b/tsc1a by phosphorylation.
* prkaa2/prkaa1 inhibits rptor by phosphorylation.
* rptor binds mtor.
* 128622372 [CAMKK2] activates prkaa2/prkaa1 by phosphorylation.
* map3k7 activates prkaa2/prkaa1 by phosphorylation.
* prkacaa group (prkacaa, prkacab, prkacbb, prkacba) inhibits prkaa2/prkaa1, ulk1a/ulk1b/ulk2, atg13 and gabarapb group (gabarapb, gabarapl2, map1lc3b, map1lc3cl, map1lc3c, map1lc3a, zgc:92606) by phosphorylation.
* prkacaa group activates akt1s1 by phosphorylation.
* akt1s1 inhibits mtor and rptor.
* itpr1a/itpr1b inhibits becn1.
* tp53inp2b activates vmp1 and gabarapb group.
* stx17 activates atg14.
* supt20h activates atg9b/atg9a.
* sh3glb1a/sh3glb1b activates uvrag and atg9b/atg9a.
* uvrag indirectly inhibits atg14.
* uvrag activates rubcn and becn1.
* rubcn indirectly inhibits pik3c3.
* ern2/128625304 [ERN1] indirectly activates mapk8a group.
* eif2ak3 activates eif2s1b by phosphorylation.
* eif2ak4 activates eif2s1b by phosphorylation.
* dapk1 group (dapk1, dapk3, dapk2b, si:dkey-240h12.4, 128623825 [DAPK]) activates becn1 by phosphorylation.
* badb/bada inhibits the complex of bcl2a/bcl2b + bcl2l1.
* hmgb1a/hmgb1b activates becn1.
* pik3r4 activates pik3c3.
* mtmr4/mtmr3/128603897 [MTMR3_4] inhibits 1-Phosphatidyl-1D-myo-inositol 3-phosphate by dephosphorylation.
* 1-Phosphatidyl-1D-myo-inositol 3-phosphate activates wipi2 group and zfyve1/si:ch211-11n16.2.
* mtmr14 inhibits 1-Phosphatidyl-1D-myo-inositol 3-phosphate by dephosphorylation.
* atg7 activates atg12 and gabarapb group.
* atg12 binds atg5.
* atg10 activates atg12.
* atg16l1/atg16l2 binds the complex of atg5 + atg12.
* rab33bb/rab33ba/zgc:101559 activates atg16l1/atg16l2.
* The complex of atg12 + atg5 + atg16l1/atg16l2 activates atg3.
* The complex of atg12 + atg5 + atg16l1/atg16l2 indirectly activates gabarapb group.
* atg3 activates gabarapb group.
* prkcq indirectly activates gabarapb group.
* atg4da group (atg4da, atg4b, atg4c, atg4a, 128615776 [ATG4]) activates gabarapb group.
* 128609165 [CFLAR] inhibits atg3.
* Phosphatidylethanolamine binds gabarapb group.
* gabarapb group binds sqstm1 group (sqstm1, nbr1b, nbr1a, optn, calcoco2, tax1bp1a, tax1bp1b, wdfy3).
* sqstm1 group binds uba52/rps27a/ubb.
* stx17 binds snap29.
* snap29 binds vamp8/si:ch73-234b20.5.
* ykt6 binds snap29.
* snap29 binds stx7l.
* gabarapb group binds epg5, plekhm1, vps11 group (vps11, vps16, vps18, vps33a, vps39, vps41), birc6 and gorasp2.
* epg5 binds rab7b/rab7a/128614749 [RAB7A].
* gorasp2 binds lamp1a/lamp1b.
* vps11 group binds rab7b/rab7a/128614749 [RAB7A].
* plekhm1 binds rab7b/rab7a/128614749 [RAB7A].

[Genes]
* pik3c3 (128610292): phosphatidylinositol 3-kinase catalytic subunit type 3 [K00914; EC 2.7.1.137]
* pik3ca (128613582): phosphatidylinositol 4,5-bisphosphate 3-kinase catalytic subunit alpha isoform [K00922; EC 2.7.1.153]
* zgc:158659 (128619025): phosphatidylinositol 4,5-bisphosphate 3-kinase catalytic subunit alpha isoform isoform X1 [K00922; EC 2.7.1.153]
* pik3cd (128619253): phosphatidylinositol 4,5-bisphosphate 3-kinase catalytic subunit delta isoform [K00922; EC 2.7.1.153]
* pik3cb (128623950): phosphatidylinositol 4,5-bisphosphate 3-kinase catalytic subunit beta isoform [K00922; EC 2.7.1.153]
* ptena (128612336): phosphatase and tensin homolog A [K01110; EC 3.1.3.16, 3.1.3.48, 3.1.3.67]
* ptenb (128616526): phosphatidylinositol 3,4,5-trisphosphate 3-phosphatase and dual-specificity protein phosphatase PTEN [K01110; EC 3.1.3.16, 3.1.3.48, 3.1.3.67]
* ctsba (128612852): cathepsin B [K01363; EC 3.4.22.1]
* ctsla (128599078): cathepsin La [K01365; EC 3.4.22.15]
* 128612298: procathepsin L-like [K01365; EC 3.4.22.15]
* 128612300: procathepsin L [K01365; EC 3.4.22.15]
* 128612616: procathepsin L [K01365; EC 3.4.22.15]
* 128612617: procathepsin L-like [K01365; EC 3.4.22.15]
* cts12 (128613961): procathepsin L [K01365; EC 3.4.22.15]
* ctsd (128606634): cathepsin D isoform X1 [K01379; EC 3.4.23.5]
* napsa (128615586): napsin-A [K01379; EC 3.4.23.5]
* badb (128610063): BCL2 associated agonist of cell death b [K02158]
* bada (128622039): uncharacterized protein bada [K02158]
* bcl2a (128599461): apoptosis regulator Bcl-2a [K02161]
* bcl2b (128609779): apoptosis regulator Bcl-2 [K02161]
* pik3r1 (128603480): phosphatidylinositol 3-kinase regulatory subunit alpha isoform X1 [K02649]
* pik3r3b (128614576): phosphoinositide-3-kinase, regulatory subunit 3b (gamma) isoform X1 [K02649]
* hrasb (128602959): HRas proto-oncogene, GTPase b [K02833]
* hrasa (128618140): HRas proto-oncogene, GTPase a [K02833]
* uba52 (128624172): ubiquitin-60S ribosomal protein L40 [K02927]
* rps27a (128604128): ubiquitin-40S ribosomal protein S27a [K02977]
* traf6 (128603046): TNF receptor-associated factor 6 [K03175; EC 2.3.2.27]
* eif2s1b (128600950): eukaryotic translation initiation factor 2 subunit 1b [K03237]
* prkacaa (128600201): protein kinase, cAMP-dependent, catalytic, alpha, genome duplicate a isoform X1 [K04345; EC 2.7.11.11]
* prkacab (128601894): cAMP-dependent protein kinase catalytic subunit alpha isoform X1 [K04345; EC 2.7.11.11]
* prkacbb (128610406): protein kinase, cAMP-dependent, catalytic, beta b [K04345; EC 2.7.11.11]
* prkacba (128613629): protein kinase, cAMP-dependent, catalytic, beta a [K04345; EC 2.7.11.11]
* raf1a (128619536): raf-1 proto-oncogene, serine/threonine kinase a isoform X1 [K04366; EC 2.7.11.1]
* raf1b (128624988): RAF proto-oncogene serine/threonine-protein kinase isoform X1 [K04366; EC 2.7.11.1]
* map2k1 (128606701): dual specificity mitogen-activated protein kinase kinase 1 [K04368; EC 2.7.12.2]
* map2k2a (128613746): dual specificity mitogen-activated protein kinase kinase 2a [K04369; EC 2.7.12.2]
* map2k2b (128624239): dual specificity mitogen-activated protein kinase kinase 2b [K04369; EC 2.7.12.2]
* mapk3 (128602235): mitogen-activated protein kinase 3 [K04371; EC 2.7.11.24]
* mapk1 (128625408): mitogen-activated protein kinase 1 [K04371; EC 2.7.11.24]
* ppp2caa (128618386): protein phosphatase 2 catalytic subunit alpha a [K04382; EC 3.1.3.16]
* ppp2cb (128620378): serine/threonine-protein phosphatase 2A catalytic subunit beta isoform [K04382; EC 3.1.3.16]
* map3k7 (128619623): mitogen-activated protein kinase kinase kinase 7 isoform X1 [K04427; EC 2.7.11.25]
* mapk8a (128605628): mitogen-activated protein kinase 8 isoform X1 [K04440; EC 2.7.11.24]
* mapk8b (128616632): mitogen-activated protein kinase 8 isoform X1 [K04440; EC 2.7.11.24]
* mapk10 (128622154): mitogen-activated protein kinase 10 isoform X1 [K04440; EC 2.7.11.24]
* mapk9 (128622257): mitogen-activated protein kinase 9 isoform X1 [K04440; EC 2.7.11.24]
* akt3b (128601820): RAC-gamma serine/threonine-protein kinase isoform X1 [K04456; EC 2.7.11.1]
* akt3a (128605437): RAC-gamma serine/threonine-protein kinase [K04456; EC 2.7.11.1]
* akt2 (128606850): RAC-beta serine/threonine-protein kinase isoform X1 [K04456; EC 2.7.11.1]
* akt1 (128613234): RAC-alpha serine/threonine-protein kinase [K04456; EC 2.7.11.1]
* 128603190: insulin-like [K04526]
* 128603617: insulin-like [K04526]
* 128617816: insulin [K04526]
* bcl2l1 (128619006): bcl-2-like protein 1 [K04570]
* 128604393: ribosomal protein S6 kinase beta-2 [K04688; EC 2.7.11.1]
* rps6kb1b (128621550): ribosomal protein S6 kinase beta-1 [K04688; EC 2.7.11.1]
* 128609165: CASP8 and FADD-like apoptosis regulator isoform X1 [K04724]
* itpr1a (128614771): inositol 1,4,5-trisphosphate receptor type 1 isoform X1 [K04958]
* itpr1b (128624999): inositol 1,4,5-trisphosphate receptor type 1 isoform X1 [K04958]
* igf1ra (128606740): insulin-like growth factor 1a receptor isoform X1 [K05087; EC 2.7.10.1]
* igf1rb (128613996): insulin-like growth factor 1b receptor [K05087; EC 2.7.10.1]
* tbk1 (128623541): serine/threonine-protein kinase TBK1 isoform X1 [K05410; EC 2.7.11.10]
* prkcda (128614961): protein kinase C, delta a [K06068; EC 2.7.11.13]
* prkcdb (128625003): protein kinase C, delta b [K06068; EC 2.7.11.13]
* pdpk1a (128600260): 3-phosphoinositide-dependent protein kinase 1a [K06276; EC 2.7.11.1]
* pdpk1b (128604408): 3-phosphoinositide dependent protein kinase 1b isoform X1 [K06276; EC 2.7.11.1]
* lamp1a (128601908): lysosome-associated membrane glycoprotein 1a [K06528]
* lamp1b (128609248): lysosome-associated membrane glycoprotein 1b [K06528]
* irs2a (128601981): insulin receptor substrate 2 [K07187]
* irs2b (128608673): insulin receptor substrate 2 [K07187]
* irs4b (128610183): insulin receptor substrate 2 [K07187]
* irs4a (128622068): insulin receptor substrate 2 [K07187]
* prkaa2 (128601100): 5'-AMP-activated protein kinase catalytic subunit alpha-2 isoform X1 [K07198; EC 2.7.11.31]
* prkaa1 (128603610): 5'-AMP-activated protein kinase catalytic subunit alpha-1 [K07198; EC 2.7.11.31]
* mtor (128607588): serine/threonine-protein kinase mTOR isoform X1 [K07203; EC 2.7.11.1]
* rptor (128616363): regulatory-associated protein of mTOR isoform X1 [K07204]
* tsc1b (128622311): TSC complex subunit 1b [K07206]
* tsc1a (128625591): TSC complex subunit 1a isoform X1 [K07206]
* tsc2 (128601858): tuberin isoform X1 [K07207]
* rheb (128613943): GTP-binding protein Rheb [K07208]
* rhebl1 (128614912): ras homolog, mTORC1 binding like 1 [K07208]
* stk11 (128624436): serine/threonine-protein kinase STK11 [K07298; EC 2.7.11.1]
* 128622372: calcium/calmodulin-dependent protein kinase kinase 2 [K07359; EC 2.7.11.17]
* zgc:55558 (128601824): GTPase KRas [K07827]
* kras (128618149): GTPase KRas isoform X1 [K07827]
* nras (128608137): GTPase NRas [K07828]
* rras (128604320): ras-related protein R-Ras [K07830]
* rras2 (128613333): ras-related protein R-Ras2 [K07830]
* mrasb (128603014): ras-related protein M-Ras [K07831]
* mrasa (128608637): ras-related protein M-Ras [K07831]
* rab1aa (128602122): RAB1A, member RAS oncogene family a [K07874]
* rab1ab (128605827): ras-related protein Rab-1A [K07874]
* rab1ba (128609914): zRAB1B, member RAS oncogene family a [K07874]
* zgc:171927 (128621723): ras-related protein Rab-1A [K07874]
* rab7b (128607433): ras-related protein Rab-7b [K07897; EC 3.6.5.2]
* 128614749: ras-related protein Rab-7a [K07897; EC 3.6.5.2]
* rab7a (128624678): ras-related protein Rab-7a [K07897; EC 3.6.5.2]
* rab8a (128623895): ras-related protein Rab-8A [K07901]
* rab33bb (128606011): ras-related protein Rab-33B [K07920]
* zgc:101559 (128608810): ras-related protein Rab-33B-like [K07920]
* rab33ba (128611942): RAB33B, member RAS oncogene family a [K07920]
* rab39bb (128610236): RAB39B, member RAS oncogene family b isoform X1 [K07925]
* rab39ba (128622285): RAB39B, member RAS oncogene family a [K07925]
* mlst8 (128616741): target of rapamycin complex subunit lst8 [K08266]
* hif1ab (128601036): hypoxia inducible factor 1 subunit alpha b [K08268]
* hif1aa (128605083): hypoxia inducible factor 1 subunit alpha a [K08268]
* hif1al (128620960): hypoxia inducible factor 1 subunit alpha, like [K08268]
* ulk2 (128621163): serine/threonine-protein kinase ULK2 [K08269; EC 2.7.11.1]
* 128605019: DNA damage-inducible transcript 4 protein-like [K08270]
* ddit4 (128616621): DNA damage-inducible transcript 4 protein [K08270]
* atg13 (128602791): autophagy-related protein 13 isoform X1 [K08331]
* pik3r4 (128613501): phosphoinositide 3-kinase regulatory subunit 4 isoform X1 [K08333; EC 2.7.11.1]
* becn1 (128617527): beclin-1 [K08334]
* atg12 (128608654): ubiquitin-like protein ATG12 [K08336]
* atg7 (128625375): ubiquitin-like modifier-activating enzyme ATG7 [K08337]
* atg5 (128623988): autophagy protein 5 [K08339]
* zgc:92606 (128608162): gamma-aminobutyric acid receptor-associated protein-like 1 [K08341]
* gabarapb (128610010): GABA(A) receptor-associated protein b [K08341]
* gabarapl2 (128611114): gamma-aminobutyric acid receptor-associated protein-like 2 [K08341]
* atg4da (128602076): cysteine protease atg4da [K08342; EC 3.4.22.-]
* atg4b (128614519): cysteine protease ATG4B isoform X1 [K08342; EC 3.4.22.-]
* atg4c (128614957): cysteine protease ATG4C isoform X1 [K08342; EC 3.4.22.-]
* 128615776: cysteine protease atg4da-like isoform X1 [K08342; EC 3.4.22.-]
* atg4a (128622071): cysteine protease ATG4A isoform X1 [K08342; EC 3.4.22.-]
* atg3 (128615358): ubiquitin-like-conjugating enzyme ATG3 isoform X1 [K08343]
* stx7l (128618274): syntaxin-7 [K08488]
* stx17 (128599902): syntaxin-17 isoform X1 [K08491]
* snap29 (128607716): synaptosomal-associated protein 29 [K08509]
* vamp8 (128599100): vesicle-associated membrane protein 8 [K08512]
* si:ch73-234b20.5 (128620109): vesicle-associated membrane protein 8 [K08512]
* ykt6 (128620267): synaptobrevin homolog YKT6 [K08516]
* ubb (128603469): polyubiquitin-B [K08770]
* dapk1 (128599075): death-associated protein kinase 1 isoform X1 [K08803; EC 2.7.11.1]
* dapk3 (128609856): death-associated protein kinase 3 [K08803; EC 2.7.11.1]
* si:dkey-240h12.4 (128615797): death-associated protein kinase 2 [K08803; EC 2.7.11.1]
* dapk2b (128617849): death-associated protein kinase 2 isoform X1 [K08803; EC 2.7.11.1]
* 128623825: death-associated protein kinase 2 isoform X1 [K08803; EC 2.7.11.1]
* ern2 (128601964): serine/threonine-protein kinase/endoribonuclease IRE1 [K08852; EC 2.7.11.1, 3.1.26.-]
* 128625304: serine/threonine-protein kinase/endoribonuclease IRE1-like [K08852; EC 2.7.11.1, 3.1.26.-]
* eif2ak3 (128605489): eukaryotic translation initiation factor 2-alpha kinase 3 isoform X1 [K08860; EC 2.7.11.1]
* map1lc3b (128611117): microtubule-associated proteins 1A/1B light chain 3B [K10435]
* map1lc3cl (128611519): uncharacterized protein map1lc3cl isoform X1 [K10435]
* map1lc3c (128614220): microtubule-associated proteins 1A/1B light chain 3C [K10435]
* map1lc3a (128624808): microtubule-associated proteins 1A/1B light chain 3A [K10435]
* birc6 (128613096): baculoviral IAP repeat-containing protein 6 [K10586; EC 2.3.2.23]
* hmgb1a (128620353): high mobility group protein B1a [K10802]
* hmgb1b (128621177): high mobility group protein B1b [K10802]
* sh3glb1a (128606043): endophilin-B1a [K11248]
* sh3glb1b (128623926): endophilin-B1b isoform X1 [K11248]
* tank (128608936): TRAF family member-associated NF-kappa-B activator [K12650]
* sqstm1 (128611050): sequestosome-1 [K14381]
* bnip3 (128616708): BCL2/adenovirus E1B 19 kDa protein-interacting protein 3 [K15464]
* irs1 (128621416): insulin receptor substrate 1-B [K16172]
* akt1s1 (128603782): uncharacterized protein akt1s1 isoform X1 [K16184]
* rraga (128611060): ras-related GTP-binding protein A [K16185]
* rragca (128612693): ras-related GTP binding Ca [K16186]
* rragd (128612857): ras-related GTP-binding protein D [K16186]
* rragcb (128618524): ras-related GTP binding Cb [K16186]
* eif2ak4 (128612652): eIF-2-alpha kinase GCN2 isoform X1 [K16196; EC 2.7.11.1]
* rb1cc1 (128599924): RB1-inducible coiled-coil protein 1 isoform X1 [K17589]
* zfyve1 (128600921): zinc finger FYVE domain-containing protein 1 [K17603]
* si:ch211-11n16.2 (128621567): zinc finger FYVE domain-containing protein 1 [K17603]
* atg10 (128620225): ubiquitin-like-conjugating enzyme ATG10 isoform X1 [K17888]
* atg14 (128612674): beclin 1-associated autophagy-related key regulator [K17889]
* atg16l1 (128621205): autophagy-related protein 16-1 isoform X1 [K17890]
* atg2a (128611184): autophagy-related protein 2 homolog A [K17906]
* atg2b (128612741): autophagy-related protein 2 homolog B isoform X1 [K17906]
* atg9b (128600364): autophagy-related protein 9B isoform X1 [K17907]
* atg9a (128615828): autophagy-related protein 9A [K17907]
* wipi2 (128600273): WD repeat domain phosphoinositide-interacting protein 2 [K17908]
* wipi1 (128602676): WD repeat domain phosphoinositide-interacting protein 1 isoform X1 [K17908]
* ambra1b (128617889): activating molecule in BECN1-regulated autophagy protein 1B [K17985]
* nbr1b (128603612): next to BRCA1 gene 1 protein isoform X1 [K17987]
* nbr1a (128616969): NBR1 autophagy cargo receptor a isoform X1 [K17987]
* prkcq (128623384): protein kinase C theta type [K18052; EC 2.7.11.13]
* mtmr4 (128603351): myotubularin-related protein 4 isoform X1 [K18082; EC 3.1.3.48, 3.1.3.64, 3.1.3.95]
* 128603897: myotubularin-related protein 3 isoform X1 [K18082; EC 3.1.3.48, 3.1.3.64, 3.1.3.95]
* mtmr3 (128607738): myotubularin-related protein 3 isoform X1 [K18082; EC 3.1.3.48, 3.1.3.64, 3.1.3.95]
* mtmr14 (128615217): myotubularin-related protein 14 isoform X1 [K18086; EC 3.1.3.64, 3.1.3.95]
* rubcn (128614145): run domain Beclin-1-interacting and cysteine-rich domain-containing protein [K19330]
* atg101 (128620479): autophagy-related protein 101 [K19730]
* optn (128623474): optineurin [K19946]
* vps11 (128620234): vacuolar protein sorting-associated protein 11 homolog [K20179]
* vps16 (128615280): vacuolar protein sorting-associated protein 16 homolog [K20180]
* vps18 (128600916): vacuolar protein sorting-associated protein 18 homolog [K20181]
* vps33a (128599057): vacuolar protein sorting-associated protein 33A [K20182]
* vps39 (128612819): vam6/Vps39-like protein isoform X1 [K20183]
* vps41 (128599594): vacuolar protein sorting-associated protein 41 homolog [K20184]
* deptor (128608801): DEP domain-containing mTOR-interacting protein isoform X1 [K20402]
* atg16l2 (128620931): protein Atg16l2 isoform X1 [K20868]
* supt20h (128620339): transcription factor SPT20 homolog isoform X1 [K21245]
* nrbf2b (128616831): nuclear receptor-binding factor 2b isoform X1 [K21246]
* tp53inp2b (128619326): tumor protein p53-inducible nuclear protein 2 [K21247]
* vmp1 (128621214): vacuole membrane protein 1 [K21248]
* uvrag (128620165): UV radiation resistance-associated gene protein isoform X1 [K21249]
* tax1bp1a (128600419): tax1-binding protein 1 homolog A isoform X1 [K21347]
* tax1bp1b (128609262): tax1-binding protein 1 homolog B isoform X1 [K21347]
* calcoco2 (128617556): calcium-binding and coiled-coil domain-containing protein 2 [K21348]
* ulk1a (128607389): serine/threonine-protein kinase ULK1a isoform X1 [K21357; EC 2.7.11.1]
* ulk1b (128622170): serine/threonine-protein kinase ULK1 isoform X1 [K21357; EC 2.7.11.1]
* wdfy3 (128599324): WD repeat and FYVE domain-containing protein 3 isoform X1 [K22262]
* wdr45b (128616728): WD repeat domain phosphoinositide-interacting protein 3 [K22991]
* wdr45 (128620084): WD repeat domain phosphoinositide-interacting protein 4 [K22991]
* plekhm1 (128617132): pleckstrin homology domain-containing family M member 1 [K23282]
* c9orf72 (128605478): guanine nucleotide exchange factor C9orf72 homolog [K23609]
* wdr41 (128622240): WD repeat-containing protein 41 [K23610]
* smcr8a (128600222): guanine nucleotide exchange protein smcr8a isoform X1 [K23611]
* smcr8b (128601798): guanine nucleotide exchange protein smcr8b [K23611]
* epg5 (128625617): ectopic P granules protein 5 homolog [K23883]
* gorasp2 (128614620): Golgi reassembly-stacking protein [K26797]
